Glycolate biosynthesis in Rodentibacter heidelbergensis

Class: Organic acid metabolism. Proteins placed by automatic annotation (unreviewed entries).

Sub-pathway: glycolate from 2-phosphoglycolate
Step 1 of 1: phosphoglycolate phosphatase (EC 3.1.3.18). Genes: BKK48_04275 (A0A1V3I9K2)
  2-phosphoglycolate + H2O = glycolate + phosphate [RHEA:14369]
